CTP biosynthesis via salvage pathway in Myotis myotis

Class: Pyrimidine metabolism. Proteins placed by automatic annotation (unreviewed entries).

Sub-pathway: CTP from cytidine
Step 1 of 3: uridine/cytidine kinase (EC 2.7.1.48). Genes: mMyoMyo1_020146 (A0A7J7URY8), mMyoMyo1_020148 (A0A7J7W1A8)
  uridine + ATP = UMP + ADP + H(+) [RHEA:16825]
  cytidine + ATP = CMP + ADP + H(+) [RHEA:24674]
Step 1 of 3: uridine/cytidine kinase (EC 2.7.1.48). Genes: mMyoMyo1_020147 (A0A7J7SUB1), mMyoMyo1_020146 (A0A7J7URU4), mMyoMyo1_020148 (A0A7J7W1X8)
  cytidine + ATP = CMP + ADP + H(+) [RHEA:24674]
  uridine + ATP = UMP + ADP + H(+) [RHEA:16825]
